Organism: Homo sapiens
Evidence: text mining, prediction, high-throughput screens or automatic expansion of pathway diagrams; not curated as such by hand

Text-mined or predicted regulation:
Transcription factors without a cited paper, each regulates transcription of [this gene product]: CTCF [ENCODE-proximal, PAZAR, DoRothEA confidence D]; E2F4 [ARACNe-GTEx, PAZAR, DoRothEA confidence D]; EGR1, ETS1, FOS, STAT1, TFAP2C [PAZAR, DoRothEA confidence D]; FOXJ2 [ReMap, DoRothEA confidence D]

Target: ZNF511
Identifier: Q8NB15
Protein name: Zinc finger protein 511